Organism: Iocasia fonsfrigidae NS-1, genome GCF_017751145.1 (Clostridia); 4 of 37 orthologous groups of one pathway present.

- FlgN, Flagellar biosynthesis/type III secretory pathway chaperone FlgN (COG3418): GM661_RS02500 (WP_230868594.1, 163 aa), GM661_RS02520 (WP_230868598.1, 151 aa)
- MltE, Lytic murein transglycosylase or regulatory protein (may contain LysM/invasin domain), includes type III secretion system proteins IagB/IpgF/YsaH (COG0741): GM661_RS12440 (WP_230867120.1, 208 aa)
- SctL, Flagellar biosynthesis/Type III secretion system stator protein FliH/YscL/OrgB/HrpE, SctL family (COG1317): GM661_RS02675 (WP_230868626.1, 259 aa)
- YopM, Type III secretion system effector YopM, contains leucine-rich repeats (COG4886): GM661_RS05615 (WP_230869125.1, 357 aa)
Not found in this genome: LcrH (COG6021), LcrQ (COG6030), SctA (COG6009), SctB (COG6010), SctD (COG6011), SctE (COG5613), SctF (COG6012), SctG (COG3126), SctI (COG6013), SctJ (COG4669), SctK (COG6014), SctN (COG1157), SctO (COG6015), SctP (COG6016), SctQ (COG1886), SctR (COG4790), SctS (COG4794), SctT (COG4791), SctU (COG4792), SctV (COG4789), SctW (COG6017), SycN (COG6023), TyeA (COG6024), YlqH (COG2257), YopE (COG6025), YopH (COG5599), YopP (COG6026), YopR (COG6028), YopT (COG6029), YscB (COG6020), YscE (COG6019), YscG (COG6018), YscX (COG6022)

Pathway or system: Type III secretion system.
